Protoporphyrin-IX biosynthesis in Lactococcus protaetiae

Class: Porphyrin-containing compound metabolism. Proteins placed by automatic annotation (unreviewed entries).

Sub-pathway: 5-aminolevulinate from L-glutamyl-tRNA(Glu)
Step 1 of 2: glutamyl-tRNA reductase (EC 1.2.1.70). Genes: hemA (FLP15_07930, A0A514Z941)
  (S)-4-amino-5-oxopentanoate + tRNA(Glu) + NADP(+) = L-glutamyl-tRNA(Glu) + NADPH + H(+) [RHEA:12344]
Step 2 of 2: glutamate-1-semialdehyde 2,1-aminomutase (EC 5.4.3.8). Genes: hemL (FLP15_08035, A0A514Z939)
  (S)-4-amino-5-oxopentanoate = 5-aminolevulinate [RHEA:14265]

Sub-pathway: coproporphyrinogen-III from 5-aminolevulinate
Step 1 of 4: porphobilinogen synthase (EC 4.2.1.24). Genes: hemB (FLP15_07935, A0A514Z945)
  2 5-aminolevulinate = porphobilinogen + 2 H2O + H(+) [RHEA:24064]
Step 3 of 4: uroporphyrinogen-III synthase (EC 4.2.1.75). Genes: FLP15_08045 (A0A514Z935)
  hydroxymethylbilane = uroporphyrinogen III + H2O [RHEA:18965]
Step 4 of 4: uroporphyrinogen decarboxylase (EC 4.1.1.37). Genes: hemE (FLP15_07915, A0A514Z912)
  uroporphyrinogen III + 4 H(+) = coproporphyrinogen III + 4 CO2 [RHEA:19865]
